Amino acid metabolism > biosynthesis > aspartate family > aspartate-derived amino acids
Trifolium pratense, MapMan bin assignment (PLAZA 5.0)

Identifier: 4.1.2.2
Parent bin: Amino acid metabolism > biosynthesis > aspartate family
Child terms with annotated genes: Amino acid metabolism > biosynthesis > aspartate family > aspartate-derived amino acids > aspartate kinase (2); Amino acid metabolism > biosynthesis > aspartate family > aspartate-derived amino acids > aspartate-semialdehyde dehydrogenase (1); Amino acid metabolism > biosynthesis > aspartate family > aspartate-derived amino acids > lysine (7); Amino acid metabolism > biosynthesis > aspartate family > aspartate-derived amino acids > bifunctional homoserine dehydrogenase and aspartate kinase (2); Amino acid metabolism > biosynthesis > aspartate family > aspartate-derived amino acids > homoserine kinase (2); Amino acid metabolism > biosynthesis > aspartate family > aspartate-derived amino acids > methionine (17); Amino acid metabolism > biosynthesis > aspartate family > aspartate-derived amino acids > threonine (2); Amino acid metabolism > biosynthesis > aspartate family > aspartate-derived amino acids > isoleucine (17)

Amino acid metabolism > biosynthesis > aspartate family > aspartate-derived amino acids > aspartate kinase (2):
- TPR.G17482
- TPR.G36674

Amino acid metabolism > biosynthesis > aspartate family > aspartate-derived amino acids > aspartate-semialdehyde dehydrogenase (1):
TPR.G19271

Amino acid metabolism > biosynthesis > aspartate family > aspartate-derived amino acids > lysine (7):
- TPR.G10514
- TPR.G17473
- TPR.G17479
- TPR.G21455
- TPR.G22338
- TPR.G26912
- TPR.G5068

Amino acid metabolism > biosynthesis > aspartate family > aspartate-derived amino acids > bifunctional homoserine dehydrogenase and aspartate kinase (2):
TPR.G11916 TPR.G30756

Amino acid metabolism > biosynthesis > aspartate family > aspartate-derived amino acids > homoserine kinase (2):
TPR.G18636, TPR.G5084

Amino acid metabolism > biosynthesis > aspartate family > aspartate-derived amino acids > methionine (17):
TPR.G17874 TPR.G19078 TPR.G24319 TPR.G24891 TPR.G26087 TPR.G26124 TPR.G27961 TPR.G29878 TPR.G29960 TPR.G3238 TPR.G3239 TPR.G33603 TPR.G37915 TPR.G38481 TPR.G5956 TPR.G7973 TPR.G8810

Amino acid metabolism > biosynthesis > aspartate family > aspartate-derived amino acids > threonine (2):
- TPR.G9441
- TPR.G6603

Amino acid metabolism > biosynthesis > aspartate family > aspartate-derived amino acids > isoleucine (17):
TPR.G11574, TPR.G1217, TPR.G14204, TPR.G14245, TPR.G16630, TPR.G21324, TPR.G21332, TPR.G21333, TPR.G22093, TPR.G22333, TPR.G27860, TPR.G30214, TPR.G30672, TPR.G34801, TPR.G34814, TPR.G36762, TPR.G6794
